Pathway: Glyoxylate and dicarboxylate metabolism - Anopheles moucheti
KEGG pathway amou00630
Organism: Anopheles moucheti (Eukaryotes > Animals > Insects > Diptera)
Projected from a reference pathway through KEGG orthologs, so not all of it need apply to this organism.
Only part of this genome's gene assignments is listed here.
Class: Metabolism > Carbohydrate metabolism

## Photorespiration (module M00532, partly present)
1) D-Ribulose 1,5-bisphosphate => 2-Phosphoglycolate + 3-Phospho-D-glycerate. Reaction R03140.
2) 2-Phosphoglycolate => Glycolate. 2-Phosphoglycolate + H2O <=> Glycolate + Orthophosphate (R01334, EC 3.1.3.18). Catalysed by phosphoglycolate phosphatase: 128298816.
3) Glycolate + Oxygen <=> Glyoxylate + Hydrogen peroxide (R00475, EC 1.1.3.15). Catalysed by (S)-2-hydroxy-acid oxidase: Hao (128296962), 128298648.
4) Hydrogen peroxide => Oxygen. 2 Hydrogen peroxide <=> Oxygen + 2 H2O (R00009, EC 1.11.1.6). Catalysed by catalase: 128301940.
5) From the product of step 3: Glyoxylate + L-Glutamate => 2-Oxoglutarate + Glycine. Glycine + 2-Oxoglutarate <=> Glyoxylate + L-Glutamate (R00372, EC 2.6.1.44). Catalysed by alanine-glyoxylate transaminase / (R)-3-amino-2-methylpropionate-pyruvate transaminase: 128307162; alanine-glyoxylate transaminase / serine-glyoxylate transaminase / serine-pyruvate transaminase: 128296957, Agxt (128310150).
* Alternative to step 5: Glyoxylate => Glycine. L-Alanine + Glyoxylate <=> Pyruvate + Glycine (R00369, EC 2.6.1.44). Catalysed by alanine-glyoxylate transaminase / (R)-3-amino-2-methylpropionate-pyruvate transaminase: 128307162; alanine-glyoxylate transaminase / serine-glyoxylate transaminase / serine-pyruvate transaminase: 128296957, Agxt.
6) Glycine => L-Serine. 5,10-Methylenetetrahydrofolate + Glycine + H2O <=> Tetrahydrofolate + L-Serine (R00945, EC 2.1.2.1). Catalysed by glycine hydroxymethyltransferase: Shmt (128306646).
7) L-Serine + Glyoxylate <=> Hydroxypyruvate + Glycine (R00588, EC 2.6.1.45). Catalysed by alanine-glyoxylate transaminase / serine-glyoxylate transaminase / serine-pyruvate transaminase: 128296957, Agxt.
8) Hydroxypyruvate => D-Glycerate. D-Glycerate + NAD+ <=> Hydroxypyruvate + NADH + H+ (R01388, EC 1.1.1.81). Catalysed by glyoxylate/hydroxypyruvate reductase: 128299870, 128301067, 128301925. Alternatively: D-Glycerate + NADP+ <=> Hydroxypyruvate + NADPH + H+ (R01392, EC 1.1.1.79, 1.1.1.81). Catalysed by glyoxylate/hydroxypyruvate reductase: 128299870, 128301067, 128301925.
9) D-Glycerate => 3-Phospho-D-glycerate. Reaction R01514.
10) From the product of step 7: Glycine => Ammonia. Glycine + Tetrahydrofolate + NAD+ <=> 5,10-Methylenetetrahydrofolate + Ammonia + CO2 + NADH + H+ (R01221, EC 1.4.1.27). Catalysed by glycine cleavage system P protein (glycine dehydrogenase): 128298989; dihydrolipoyl dehydrogenase: 128299495; glycine cleavage system T protein (aminomethyltransferase): 128298355; glycine cleavage system H protein: ppl (128300836).

## Glyoxylate cycle (module M00012, partly present)
1) Acetyl-CoA + Oxaloacetate <=> Citrate. Citrate + CoA <=> Acetyl-CoA + H2O + Oxaloacetate (R00351, EC 2.3.3.1). Catalysed by citrate synthase: kdn (128306832).
2) Citrate <=> cis-Aconitate. Citrate <=> cis-Aconitate + H2O (R01325, EC 4.2.1.3). Catalysed by aconitate hydratase: 128303520, 128305925.
3) cis-Aconitate <=> Isocitrate. Isocitrate <=> cis-Aconitate + H2O (R01900, EC 4.2.1.3). Catalysed by aconitate hydratase: 128303520, 128305925.
4) Isocitrate => Glyoxylate. Reaction R00479.
5) Acetyl-CoA + Glyoxylate => (S)-Malate. Reaction R00472 or R00473 then R10612.
6) (S)-Malate <=> Oxaloacetate. (S)-Malate + NAD+ <=> Oxaloacetate + NADH + H+ (R00342, EC 1.1.1.37). Catalysed by malate dehydrogenase: Mdh1 (128304706).

## Further reactions
* Acetyl-CoA => Acetoacetyl-CoA. 2 Acetyl-CoA <=> CoA + Acetoacetyl-CoA (R00238, EC 2.3.1.9). Catalysed by acetyl-CoA C-acetyltransferase: Acat2 (128309481), Acat1 (128309620).
* Glycolate <=> Glyoxylate. Glycolate + NADP+ <=> Glyoxylate + NADPH + H+ (R00465, EC 1.1.1.79). Catalysed by glyoxylate/hydroxypyruvate reductase: 128299870, 128301067, 128301925.
* L-Glutamate => L-Glutamine. ATP + L-Glutamate + Ammonia <=> ADP + Orthophosphate + L-Glutamine (R00253, EC 6.3.1.2). Catalysed by glutamine synthetase: Gs2 (128297785), Gs1 (128301288).
* Hydroxypyruvate <=> 2-Hydroxy-3-oxopropanoate (R01394, EC 5.3.1.22). Catalysed by hydroxypyruvate isomerase: Gip (128297306).
* D-Glycerate => 2-Phospho-D-glycerate. D-Glycerate + ATP <=> 2-Phospho-D-glycerate + ADP (R08572, EC 2.7.1.165). Catalysed by glycerate 2-kinase: 128303871.
* Acetate => Acetyl-CoA. ATP + Acetate + CoA <=> AMP + Diphosphate + Acetyl-CoA (R00235, EC 6.2.1.1). Catalysed by acetyl-CoA synthetase: AcCoAS (128301953).
* N-Formylderivatives => Formate. L-Formylkynurenine + H2O <=> Formate + L-Kynurenine (R01959, EC 3.5.1.9). Catalysed by arylformamidase: 128302394.

## Modules complete in this genome
* Glycine cleavage system (M00621)
